Hyaluronan biosynthesis in Neogale vison

Class: Glycan biosynthesis. Proteins placed by automatic annotation (unreviewed entries).

Member: hyaluronan synthase (EC 2.4.1.212). Genes: ENSNVIG00000005875.1 (A0A8C7AHI3)
  N-acetyl-beta-D-glucosaminyl-(1->4)-[hyaluronan](n) + UDP-alpha-D-glucuronate = [hyaluronan](n+1) + UDP + H(+) [RHEA:12528]
  [hyaluronan](n) + UDP-N-acetyl-alpha-D-glucosamine = N-acetyl-beta-D-glucosaminyl-(1->4)-[hyaluronan](n) + UDP + H(+) [RHEA:20465]
Member: hyaluronan synthase (EC 2.4.1.212). Genes: HAS2 (U6CSP8)
  [hyaluronan](n) + UDP-N-acetyl-alpha-D-glucosamine = N-acetyl-beta-D-glucosaminyl-(1->4)-[hyaluronan](n) + UDP + H(+) [RHEA:20465]
  N-acetyl-beta-D-glucosaminyl-(1->4)-[hyaluronan](n) + UDP-alpha-D-glucuronate = [hyaluronan](n+1) + UDP + H(+) [RHEA:12528]
